Pathway: Protein export - Faecalibacterium wellingii
KEGG pathway fah03060
Organism: Faecalibacterium wellingii (Prokaryotes > Bacteria > Clostridia > Faecalibacterium)
Projected from a reference pathway through KEGG orthologs, so not all of it need apply to this organism.
Only part of this genome's gene assignments is listed here.
Class: Genetic Information Processing > Folding, sorting and degradation

[Genes]
- secA (MTP37_04380): preprotein translocase subunit SecA [K03070; EC 7.4.2.8]
- secE (MTP37_10210): preprotein translocase subunit SecE [K03073]
- secG (MTP37_06850): preprotein translocase subunit SecG [K03075]
- secY (MTP37_11955): preprotein translocase subunit SecY [K03076]
- lepB (MTP37_03175): signal peptidase I [K03100; EC 3.4.21.89]
- lepB (MTP37_06610): signal peptidase I [K03100; EC 3.4.21.89]
- lspA (MTP37_06560): signal peptidase II [K03101; EC 3.4.23.36]
- ffh (MTP37_02770): signal recognition particle subunit SRP54 [K03106; EC 3.6.5.4]
- ftsY (MTP37_04275): fused signal recognition particle receptor [K03110]
- tatA (MTP37_11715): twin-arginine translocase TatA/TatE family subunit [K03116]
- tatC (MTP37_11710): sec-independent protein translocase protein TatC [K03118]
- yajC (MTP37_07030): preprotein translocase subunit YajC [K03210]
- MTP37_13050: YidC/Oxa1 family membrane protein insertase [K03217]
- secF (MTP37_06660): SecD/SecF fusion protein [K12257]
